Tetrahydrofolate biosynthesis in Quercus lobata

Class: Cofactor biosynthesis. Proteins placed by automatic annotation (unreviewed entries).

Sub-pathway: 2-amino-4-hydroxy-6-hydroxymethyl-7,8-dihydropteridine diphosphate from 7,8-dihydroneopterin triphosphate
Step 3 of 4: dihydroneopterin aldolase (EC 4.1.2.25). Genes: LOC115976736 (A0A7N2KZ37), LOC115953550 (A0A7N2M3E6), LOC115962697 (A0A7N2MN46)
  7,8-dihydroneopterin = 6-hydroxymethyl-7,8-dihydropterin + glycolaldehyde [RHEA:10540]

Sub-pathway: 4-aminobenzoate from chorismate
Step 1 of 2: aminodeoxychorismate synthase (EC 2.6.1.85). Genes: LOC115958258 (A0A7N2MF19)
  chorismate + L-glutamine = 4-amino-4-deoxychorismate + L-glutamate [RHEA:11672]

Sub-pathway: 7,8-dihydrofolate from 2-amino-4-hydroxy-6-hydroxymethyl-7,8-dihydropteridine diphosphate and 4-aminobenzoate
Step 1 of 2: dihydropteroate synthase (EC 2.5.1.15); 2-amino-4-hydroxy-6-hydroxymethyldihydropteridine diphosphokinase (EC 2.7.6.3). Genes: LOC115977225 (A0A7N2L1U4), QL03p073750 (A0A7N2LC33)
  (7,8-dihydropterin-6-yl)methyl diphosphate + 4-aminobenzoate = 7,8-dihydropteroate + diphosphate [RHEA:19949]
  6-hydroxymethyl-7,8-dihydropterin + ATP = (7,8-dihydropterin-6-yl)methyl diphosphate + AMP + H(+) [RHEA:11412]

Sub-pathway: 5,6,7,8-tetrahydrofolate from 7,8-dihydrofolate
Step 1 of 1: dihydrofolate reductase (EC 1.5.1.3); thymidylate synthase (EC 2.1.1.45). Genes: QL11p044277 (A0A7N2MZ09)
  (6S)-5,6,7,8-tetrahydrofolate + NADP(+) = 7,8-dihydrofolate + NADPH + H(+) [RHEA:15009]
  dUMP + (6R)-5,10-methylene-5,6,7,8-tetrahydrofolate = 7,8-dihydrofolate + dTMP [RHEA:12104]

Not placed at a step:
Other members. Genes: QL02p009415 (A0A7N2QYD7)
